Organism: Streptomyces spinoverrucosus. Proteins placed by automatic annotation (unreviewed entries).

Member: anhydro-N-acetylmuramic acid kinase (EC 2.7.1.170). Genes: anmK (SSP24_07690, A0A4Y3V8F4)
  1,6-anhydro-N-acetyl-beta-muramate + ATP + H2O = N-acetyl-D-muramate 6-phosphate + ADP + H(+) [RHEA:24952]

Pathway: 1,6-anhydro-N-acetylmuramate degradation (amino-sugar metabolism) in Streptomyces spinoverrucosus.
